Chorismate biosynthesis in Meiothermus luteus

Class: Metabolic intermediate biosynthesis. Proteins placed by automatic annotation (unreviewed entries).

Sub-pathway: chorismate from D-erythrose 4-phosphate and phosphoenolpyruvate
Step 3 of 7: 3-dehydroquinate dehydratase (EC 4.2.1.10). Genes: aroQ (Mlute_02610, A0A399EIU2)
  3-dehydroquinate = 3-dehydroshikimate + H2O [RHEA:21096]
Step 4 of 7: shikimate dehydrogenase (NADP(+)) (EC 1.1.1.25). Genes: aroE (Mlute_00816, A0A399EXN3)
  shikimate + NADP(+) = 3-dehydroshikimate + NADPH + H(+) [RHEA:17737]
Step 5 of 7: shikimate kinase (EC 2.7.1.71). Genes: aroK (Mlute_01609, A0A399ENU8)
  shikimate + ATP = 3-phosphoshikimate + ADP + H(+) [RHEA:13121]
Step 6 of 7: 3-phosphoshikimate 1-carboxyvinyltransferase (EC 2.5.1.19). Genes: aroA (Mlute_00720, A0A399EYQ1)
  3-phosphoshikimate + phosphoenolpyruvate = 5-O-(1-carboxyvinyl)-3-phosphoshikimate + phosphate [RHEA:21256]
Step 7 of 7: chorismate synthase (EC 4.2.3.5). Genes: aroC (Mlute_01608, A0A399EN23)
  5-O-(1-carboxyvinyl)-3-phosphoshikimate = chorismate + phosphate [RHEA:21020]
